methylsalicylate biosynthesis

Organism: Zea mays NC358
Source: MaizeGDB_E2P2_NC358 E2P2 pathway table (computationally predicted pathway/genome database)

Reaction steps:
1. S-adenosyl-L-methionine + salicylate => methylsalicylate + S-adenosyl-L-homocysteine (EC 2.1.1.274; RXN-6723)
   enzyme: salicylate carboxymethyltransferase, encoded by Zm00037ab123210, Zm00037ab156640

Genes (2): Zm00037ab123210, Zm00037ab156640

Identifier: PWY18C3-22
Pathway class: Salicylate Biosynthesis
Linked pathways: methylsalicylate -> methylsalicylate degradation -> phenylpropanoid volatiles glycoconjugation (tomato); salicylate -> salicylate biosynthesis II
Expected taxonomic range: Magnoliopsida
Expected taxonomic range: Magnoliopsida
References: PMID 9881368, 24692651, 23955880, 26197563, 16222805, 11960742, 20462477, 23383981, 12921438, 8880210, 17810266, 15283665, 17904410, 17916738, 17916698, 19131332, 21311035, 20070566, 20059742

Summary (from the reference record of this pathway):
The organic volatile methylsalicylate is one of the more than 400 identified volatile organic compounds (VOCs) in plants detected so far [PMID 9881368] which play important roles in defining taste and aroma in fruits such as tomato [PMID 24692651]. But VOCs also represent compounds involved in plant defense through luring predators to plants preyed on by pests [PMID 23955880, 26197563, 16222805] and reproductive biology by attracting pollinators [PMID 11960742, 20462477, 23383981, 12921438]. Although hundreds of VOCs have been found in tomato, methylsalicylate belongs to the few aroma and flavor forming volatile compounds which are above the range of olfactory threshold perceivable by humans. Methylsalicylate is the principal compound (98%) found in essential oil of the perennial plant wintergreen (Gaultheria procumbens) and has been frequently used as food and medicinal additive claimed to have contributed to a drop in cardiovascular mortality in the United States. On the other side, methylsalicylate has also been under investigation because of potential poisoning effects on humans [PMID 8880210]. The catalyzing enzyme, i.e. salicylate 1-O-methyltransferase has been first characterized from Clarkia breweri which is also a member of a new methyltransferase family referred to as SABATH. Salicylate is known as an hormone that is involved in systemic disease resistant in plants, also referred to as systemic acquired resistance (SAR) [PMID 17810266, 15283665, 17904410] but growing evidence points to methylsalicylate as the transmitted signal [PMID 17916738, 17916698, 19131332, 21311035]. However, in order to initiate SAR methylsalicylate must be converted back to salicylate at the target location because in many cases O-methylester of plant hormones have been shown to be ineffective (see methylsalicylate degradation). In tomato, a cDNA encoding a salicylate O-methyltransferase (SAMT1) has been identified, cloned and expressed in E. coli and subsequently subjected to biochemical assays to determine catalytic properties of the enzyme [PMID 20070566]. It could be demonstrated that the SAMT1 encoded protein was very specific for salicylate forming methylsalicylate, hence acting as a salicylate 1-O-methyltransferase. This finding was confirmed by in vivo experiments with sense and antisense transgenic plants either producing significantly more methylsalicylate than control plants or significantly less of the methylsalicylate product [PMID 20070566]. In addition, silencing SAMT1 resulted in a higher infection rate by spider mites (Tetranychus urticae) in tomato because this plant pest became virtually undetectable for their predators. The switching-off of SAMT1 also made tomato plants more prone towards the root fungus Fusarium oxysporum indicating that SAMT1 and its encoded enzyme is able to interfere with direct and indirect plant defense reactions [PMID 20059742].
